A KEGG organism pathway
Organism: Dietzia timorensis (Prokaryotes > Bacteria > Actinomycetota > Dietzia)
The steps and any description are KEGG's general ones. This genome's genes are matched to them by orthology.

[Reactions]
  5-Oxopentanoate <=> Glutarate. 5-Oxopentanoate + NAD+ + H2O <=> Glutarate + NADH + H+ (R02401, EC 1.2.1.20). Catalysed by succinate-semialdehyde dehydrogenase / glutarate-semialdehyde dehydrogenase: BJL86_0115, BJL86_0184, BJL86_3195.
  Glutaryl-CoA => Crotonoyl-CoA. Glutaryl-CoA + Electron-transferring flavoprotein <=> Crotonoyl-CoA + Reduced electron-transferring flavoprotein + CO2 (R02488, EC 1.3.8.6). Catalysed by glutaryl-CoA dehydrogenase: BJL86_0432.
  Crotonoyl-CoA => (S)-3-Hydroxybutanoyl-CoA. (S)-3-Hydroxybutanoyl-CoA <=> Crotonoyl-CoA + H2O (R03026, EC 4.2.1.17). Catalysed by enoyl-CoA hydratase: BJL86_0807; 3-hydroxyacyl-CoA dehydrogenase / enoyl-CoA hydratase / 3-hydroxybutyryl-CoA epimerase: BJL86_0460, BJL86_0624, BJL86_0817.
  (S)-3-Hydroxybutanoyl-CoA <=> Acetoacetyl-CoA. (S)-3-Hydroxybutanoyl-CoA + NAD+ <=> Acetoacetyl-CoA + NADH + H+ (R01975, EC 1.1.1.35). Catalysed by 3-hydroxyacyl-CoA dehydrogenase / enoyl-CoA hydratase / 3-hydroxybutyryl-CoA epimerase: BJL86_0460, BJL86_0624, BJL86_0817.
  Acetoacetyl-CoA => Acetyl-CoA. 2 Acetyl-CoA <=> CoA + Acetoacetyl-CoA (R00238, EC 2.3.1.9). Catalysed by acetyl-CoA C-acetyltransferase: BJL86_0459, BJL86_0623, BJL86_0816, BJL86_1197, BJL86_1974, BJL86_2143, BJL86_2992, BJL86_3093.
  Enzyme N6-(dihydrolipoyl)lysine => Enzyme N6-(lipoyl)lysine. Enzyme N6-(dihydrolipoyl)lysine + NAD+ <=> Enzyme N6-(lipoyl)lysine + NADH + H+ (R07618, EC 1.8.1.4). Catalysed by dihydrolipoyl dehydrogenase: BJL86_2760.
  4-Trimethylammoniobutanal => 4-Trimethylammoniobutanoate. 4-Trimethylammoniobutanal + NAD+ + H2O <=> 4-Trimethylammoniobutanoate + NADH + H+ (R03283, EC 1.2.1.3). Catalysed by aldehyde dehydrogenase (NAD+): BJL86_0405, BJL86_0939, BJL86_2464.

Name of this pathway: Lysine degradation - Dietzia timorensis
KEGG pathway dtm00310
Class: Metabolism > Amino acid metabolism
